alpha-Linolenic acid metabolism - Ectobacillus sp. JY-23
KEGG pathway ecto00592
Organism: Ectobacillus sp. JY-23 (Prokaryotes > Bacteria > Bacilli > Ectobacillus)
Projected from a reference pathway through KEGG orthologs, so not all of it need apply to this organism.
Class: Metabolism > Lipid metabolism

Reactions:
  3-Oxo-OPC8-CoA => OPC6-CoA. OPC6-CoA + Acetyl-CoA <=> CoA + 3-Oxo-OPC8-CoA (R07891, EC 2.3.1.16). Catalysed by acetyl-CoA acyltransferase: MUG87_05355, MUG87_10545.
  3-Oxo-OPC6-CoA => OPC4-CoA. OPC4-CoA + Acetyl-CoA <=> CoA + 3-Oxo-OPC6-CoA (R07895, EC 2.3.1.16). Catalysed by acetyl-CoA acyltransferase: MUG87_05355, MUG87_10545.
  3-Oxo-OPC4-CoA => (+)-7-Isojasmonic acid CoA. (+)-7-Isojasmonic acid CoA + Acetyl-CoA <=> CoA + 3-Oxo-OPC4-CoA (R07899, EC 2.3.1.16). Catalysed by acetyl-CoA acyltransferase: MUG87_05355, MUG87_10545.
